Folate metabolism in Succinivibrio dextrinosolvens H5
Subsystem of AGORA2 Succinivibrio dextrinosolvens H5, a genome-scale metabolic model of Succinivibrio dextrinosolvens H5, version 2.01. It holds 20 reactions and 15 genes.

- chorismate + L-glutamine -> 4-amino-4-deoxychorismate + L-glutamate in the cytosol. 4-amino-4-deoxychorismate synthase (EC 2.6.1.85), encoded by g.244674.CDS.844. MetaNetX MNXR30623.
- ATP + Dihydropteroate + L-glutamate -> ADP + 7,8-Dihydrofolate + H+ + phosphate in the cytosol. dihydrofolate synthase (EC 6.3.2.12), encoded by g.244674.CDS.161 and g.244674.CDS.161. MetaNetX MNXR32670.
- 7,8-Dihydrofolate + NADP+ <-> Folate + NADPH in the cytosol. dihydrofolate reductase (EC 1.5.1.3), encoded by g.244674.CDS.1807. MetaNetX MNXR2269.
- 7,8-Dihydrofolate + H+ + NADPH <-> NADP+ + 5,6,7,8-Tetrahydrofolate in the cytosol. Dihydrofolate Reductase (EC 1.5.1.3), encoded by g.244674.CDS.1807. Rhea 15012; KEGG R00939; MetaNetX MNXR97401.
- ATP + L-glutamate + 5,6,7,8-Tetrahydrofolate -> ADP + H+ + phosphate + Tetrahydrofolyl-[Glu](2) in the cytosol. TetrahydrofolateL-glutamate gamma-ligase (ADP-forming) (EC 6.3.2.17), encoded by g.244674.CDS.161 and g.244674.CDS.161. MetaNetX MNXR82872.
- 5-Formiminotetrahydrofolate + L-glutamate <-> N-Formimidoyl-L-glutamate + H+ + 5,6,7,8-Tetrahydrofolate in the cytosol. Glutamate formiminotransferase (EC 2.1.2.5) @ Glutamate formyltransferase, encoded by g.244674.CDS.1458. MetaNetX MNXR32839.
- 10-Formyltetrahydrofolate + ATP + 4 L-glutamate -> 10-formyltetrahydrofolate-[Glu](5) + ADP + 3 H2O + H+ + phosphate in the cytosol. Folylpolyglutamate Synthetase (10Fthf) (EC 6.3.2.17), encoded by g.244674.CDS.161 and g.244674.CDS.161. MetaNetX MNXR81305.
- meso-2,6-Diaminoheptanedioate + H2O + NADP+ <-> H+ + L-2-Amino-6-oxopimelate + NADPH + Ammonium in the cytosol. Meso-diaminopimelate D-dehydrogenase (EC 1.4.1.16), encoded by g.244674.CDS.52. MetaNetX MNXR93769.
- Dihydroneopterin -> 2-Amino-4-hydroxy-6-hydroxymethyl-7,8-dihydropteridine + glycolaldehyde in the cytosol. dihydroneopterin aldolase (EC 4.1.2.25), encoded by g.244674.CDS.1967. MetaNetX MNXR1567.
- 2-Amino-4-hydroxy-6-hydroxymethyl-7,8-dihydropteridine + 4-Aminobenzoate -> Dihydropteroate + H2O in the cytosol. dihydropteroate synthase (EC 2.5.1.15), encoded by g.244674.CDS.320 or g.244674.CDS.1360. MetaNetX MNXR1587.
- 2-Amino-4-hydroxy-6-hydroxymethyl-7,8-dihydropteridine + ATP -> 2-Amino-4-hydroxy-6-hydroxymethyl-7,8-dihydropteridine diphosphate + AMP + H+ in the cytosol. 2-amino-4-hydroxy-6-hydroxymethyldihydropteridine diphosphokinase (EC 2.7.6.3), encoded by g.244674.CDS.2006 or g.244674.CDS.1102. MetaNetX MNXR55638.
- 2-Amino-4-hydroxy-6-hydroxymethyl-7,8-dihydropteridine diphosphate + 4-Aminobenzoate -> Dihydropteroate + Diphosphate in the cytosol. dihydropteroate synthase (EC 2.5.1.15), encoded by g.244674.CDS.1360 or g.244674.CDS.320. MetaNetX MNXR69004.
- 5-formyltetrahydrofolate(2-) + ATP -> ADP + 5,10-Methenyltetrahydrofolate + phosphate in the cytosol. 5-Formethyltetrahydrofolate Cyclo-Ligase (EC 6.3.3.2), encoded by g.244674.CDS.1739. Rhea 10491; KEGG R02301; MetaNetX MNXR99668.
- H2O + 5,10-Methenyltetrahydrofolate <-> 10-Formyltetrahydrofolate + H+ in the cytosol. Methenyltetrahydrofolate Cyclohydrolase (EC 3.5.4.9), encoded by g.244674.CDS.1411 and g.244674.CDS.1411. Rhea 23703; KEGG R01655; MetaNetX MNXR101748.
- 10-Formyltetrahydrofolate + H2O -> Formate + H+ + 5,6,7,8-Tetrahydrofolate in the cytosol. formyltetrahydrofolate deformylase (EC 3.5.1.10), encoded by g.244674.CDS.1111. MetaNetX MNXR2317.
- 5,10-Methylenetetrahydrofolate + NADP+ <-> 5,10-Methenyltetrahydrofolate + NADPH in the cytosol. Methylenetetrahydrofolate Dehydrogenase (NADP) (EC 1.5.1.5), encoded by g.244674.CDS.1411 and g.244674.CDS.1411. Rhea 22815; KEGG R01220; MetaNetX MNXR101749.
- GTP + H2O -> Formamidopyrimidine nucleoside triphosphate in the cytosol. GTP 7, 8-8, 9-Dihydrolase (EC 3.5.4.16), encoded by g.244674.CDS.616 or g.244674.CDS.479. MetaNetX MNXR2834.
- Formamidopyrimidine nucleoside triphosphate + H2O -> 2,5-Diaminopyrimidine nucleoside triphosphate + Formate + H+ in the cytosol. Formamidopyrimidine Nucleoside Triphosphate 7, 8-8, 9-Dihydrolase (EC 3.5.4.16), encoded by g.244674.CDS.616 or g.244674.CDS.479. MetaNetX MNXR85297.
- 2,5-Diaminopyrimidine nucleoside triphosphate -> 2,5-Diamino-6-(5-triphosphoryl-3,4-trihydroxy-2-oxopentyl)- amino-4-oxopyrimidine in the cytosol. GTP 7, 8-8, 9-Dihydrolase (EC 3.5.4.16), encoded by g.244674.CDS.616 or g.244674.CDS.479. MetaNetX MNXR74388.
- 7,8-dihydroneopterin 3-triphosphate(4-) + H2O -> 2,5-Diamino-6-(5-triphosphoryl-3,4-trihydroxy-2-oxopentyl)- amino-4-oxopyrimidine in the cytosol. 2-Amino-4-Hydroxy-6- (Erythro-1, 2, 3-Trihydroxypropyl) Dihydropteridine Triphosphate 7, 8-8, 9-Dihydrolase (EC 3.5.4.16), encoded by g.244674.CDS.616 or g.244674.CDS.479. MetaNetX MNXR74304.

Genes: g.244674.CDS.844, g.244674.CDS.52, g.244674.CDS.1807, g.244674.CDS.161, g.244674.CDS.1967, g.244674.CDS.320, g.244674.CDS.1360, g.244674.CDS.1739, g.244674.CDS.1111, g.244674.CDS.1458, g.244674.CDS.2006, g.244674.CDS.1102, g.244674.CDS.1411, g.244674.CDS.616, g.244674.CDS.479